Protein homeostasis > protein quality control > ER Quality Control (ERQC) machinery > BiP chaperone system > ERdj3B-BiP-SDF2 chaperone complex > chaperone component BiP
Spirodela polyrhiza, MapMan bin assignment (PLAZA 5.0)

Identifier: 19.1.1.2.1.1
Parent bin: Protein homeostasis > protein quality control > ER Quality Control (ERQC) machinery > BiP chaperone system > ERdj3B-BiP-SDF2 chaperone complex

Genes assigned to this bin (3):
- Spipo0G0077500
- Spipo7G0019000
- Spipo8G0032600
